Phenylalanine, tyrosine and tryptophan biosynthesis - Glutamicibacter arilaitensis
KEGG pathway aai00400
Organism: Glutamicibacter arilaitensis (Prokaryotes > Bacteria > Actinomycetota > Glutamicibacter)
Projected from a reference pathway through KEGG orthologs, so not all of it need apply to this organism.
Class: Metabolism > Amino acid metabolism

## Shikimate pathway, phosphoenolpyruvate + erythrose-4P => chorismate (module M00022, complete in this genome)
1) Phosphoenolpyruvate + D-Erythrose 4-phosphate => 2-Dehydro-3-deoxy-D-arabino-heptonate 7-phosphate. Phosphoenolpyruvate + D-Erythrose 4-phosphate + H2O <=> 2-Dehydro-3-deoxy-D-arabino-heptonate 7-phosphate + Orthophosphate (R01826, EC 2.5.1.54). Catalysed by 3-deoxy-7-phosphoheptulonate synthase: aroG (AARI_12050).
2) 2-Dehydro-3-deoxy-D-arabino-heptonate 7-phosphate => 3-Dehydroquinate. 2-Dehydro-3-deoxy-D-arabino-heptonate 7-phosphate <=> 3-Dehydroquinate + Orthophosphate (R03083, EC 4.2.3.4). Catalysed by 3-dehydroquinate synthase: aroB (AARI_17240).
3) 3-Dehydroquinate <=> 3-Dehydroshikimate. 3-Dehydroquinate <=> 3-Dehydroshikimate + H2O (R03084, EC 4.2.1.10). Catalysed by 3-dehydroquinate dehydratase II: aroQ (AARI_25020).
4) 3-Dehydroshikimate <=> Shikimate. Shikimate + NADP+ <=> 3-Dehydroshikimate + NADPH + H+ (R02413, EC 1.1.1.25). Catalysed by shikimate dehydrogenase: AARI_26000.
5) Shikimate => Shikimate 3-phosphate. ATP + Shikimate <=> ADP + Shikimate 3-phosphate (R02412, EC 2.7.1.71). Catalysed by shikimate kinase: aroK (AARI_17250).
6) Shikimate 3-phosphate <=> 5-O-(1-Carboxyvinyl)-3-phosphoshikimate. Phosphoenolpyruvate + Shikimate 3-phosphate <=> Orthophosphate + 5-O-(1-Carboxyvinyl)-3-phosphoshikimate (R03460, EC 2.5.1.19). Catalysed by 3-phosphoshikimate 1-carboxyvinyltransferase: aroA (AARI_12310).
7) 5-O-(1-Carboxyvinyl)-3-phosphoshikimate => Chorismate. 5-O-(1-Carboxyvinyl)-3-phosphoshikimate <=> Chorismate + Orthophosphate (R01714, EC 4.2.3.5). Catalysed by chorismate synthase: aroC (AARI_17260).

## Tryptophan biosynthesis, chorismate => tryptophan (module M00023, partly present)
1) Chorismate => Anthranilate. Chorismate + Ammonia <=> Anthranilate + Pyruvate + H2O (R00985, EC 4.1.3.27). Catalysed by anthranilate synthase component I: trpE (AARI_19500). Alternatively: Chorismate + L-Glutamine <=> Anthranilate + Pyruvate + L-Glutamate (R00986, EC 4.1.3.27). Catalysed by anthranilate synthase component I: trpE.
2) Anthranilate <=> N-(5-Phospho-D-ribosyl)anthranilate. N-(5-Phospho-D-ribosyl)anthranilate + Diphosphate <=> Anthranilate + 5-Phospho-alpha-D-ribose 1-diphosphate (R01073, EC 2.4.2.18). Catalysed by anthranilate phosphoribosyltransferase: trpD (AARI_16630).
3) N-(5-Phospho-D-ribosyl)anthranilate <=> 1-(2-Carboxyphenylamino)-1-deoxy-D-ribulose 5-phosphate (R03509, EC 5.3.1.24). Catalysed by phosphoribosylanthranilate isomerase: trpF (AARI_26830); phosphoribosyl isomerase A: hisA (AARI_11190).
4) 1-(2-Carboxyphenylamino)-1-deoxy-D-ribulose 5-phosphate <=> Indoleglycerol phosphate. 1-(2-Carboxyphenylamino)-1-deoxy-D-ribulose 5-phosphate <=> Indoleglycerol phosphate + CO2 + H2O (R03508, EC 4.1.1.48). Catalysed by indole-3-glycerol phosphate synthase: trpC (AARI_19470).
5) Indoleglycerol phosphate <=> L-Tryptophan. L-Serine + Indoleglycerol phosphate <=> L-Tryptophan + D-Glyceraldehyde 3-phosphate + H2O (R02722, EC 4.2.1.20). Catalysed by tryptophan synthase alpha chain: trpA (AARI_19450); tryptophan synthase beta chain: trpB (AARI_19460).

## Phenylalanine biosynthesis, chorismate => phenylpyruvate => phenylalanine (module M00024, partly present)
1) Chorismate <=> Prephenate (R01715, EC 5.4.99.5). Catalysed by chorismate mutase: aroH (AARI_21040).
2) Prephenate => Phenylpyruvate. Prephenate <=> Phenylpyruvate + H2O + CO2 (R01373, EC 4.2.1.51, 4.2.1.91). Catalysed by cyclohexadienyl dehydratase: pheC (AARI_31560); prephenate dehydratase: AARI_00690, AARI_10500.
3) Phenylpyruvate <=> L-Phenylalanine. L-Phenylalanine + 2-Oxoglutarate <=> Phenylpyruvate + L-Glutamate (R00694, EC 2.6.1.1, 2.6.1.9). Catalysed by aspartate aminotransferase: aspC (AARI_23690); histidinol-phosphate aminotransferase: hisC (AARI_11150), pat (AARI_18050), pat (AARI_28720).

## Tyrosine biosynthesis, chorismate => HPP => tyrosine (module M00025, partly present)
1) Chorismate <=> Prephenate. Reaction R01715 (aroH), as in step 1 of module M00024.
2) Prephenate <=> 3-(4-Hydroxyphenyl)pyruvate. Prephenate + NAD+ <=> 3-(4-Hydroxyphenyl)pyruvate + CO2 + NADH + H+ (R01728, EC 1.3.1.12). Catalysed by prephenate dehydrogenase: tyrA (AARI_11870).
3) 3-(4-Hydroxyphenyl)pyruvate <=> L-Tyrosine. L-Tyrosine + 2-Oxoglutarate <=> 3-(4-Hydroxyphenyl)pyruvate + L-Glutamate (R00734, EC 2.6.1.1, 2.6.1.9). Catalysed by aspartate aminotransferase: aspC; histidinol-phosphate aminotransferase: hisC, pat.

## Further reactions
L-Arogenate => L-Phenylalanine. L-Arogenate <=> L-Phenylalanine + H2O + CO2 (R00691, EC 4.2.1.51, 4.2.1.91). Catalysed by cyclohexadienyl dehydratase: pheC; prephenate dehydratase: AARI_00690, AARI_10500.
Indoleglycerol phosphate <=> Indole. Indoleglycerol phosphate <=> Indole + D-Glyceraldehyde 3-phosphate (R02340, EC 4.2.1.20). Catalysed by tryptophan synthase alpha chain: trpA; tryptophan synthase beta chain: trpB.
Indole => L-Tryptophan. L-Serine + Indole <=> L-Tryptophan + H2O (R00674, EC 4.2.1.20). Catalysed by tryptophan synthase alpha chain: trpA; tryptophan synthase beta chain: trpB.

## Modules complete in this genome
Shikimate pathway, phosphoenolpyruvate + erythrose-4P => chorismate (M00022)
